Organism: Mus musculus (translated from human by orthology)
Modification: phosphorylation
Evidence: text mining, prediction, high-throughput screens or automatic expansion of pathway diagrams; not curated as such by hand; the effect may be indirect

Proteins and sites reported downstream:
Dnm1l: Ser616 [REACH; PMID 30258050]; Ser622 [REACH; PMID 30258050]
Gsk3b: Ser9 [REACH, Sparser; PMID 22511750]
Sox10: Ser45 [PhosphoNetworks]
Src: Tyr418 [REACH; PMID 27572515]; Tyr424 [REACH; PMID 27572515]
Tp53: Ser389 [REACH; PMID 19834494]

Upstream protein: Ager
Protein name: Advanced glycation end product-specific receptor